Organism: Gillisia hiemivivida. Proteins placed by automatic annotation (unreviewed entries).

Member: UDP-3-O-(3-hydroxymyristoyl)glucosamine N-acyltransferase (EC 2.3.1.191). Genes: lpxD (ES724_07420, A0A5C6ZTE5), lpxD (ES724_11305, A0A5C6ZWE0)
  a UDP-3-O-[(3R)-3-hydroxyacyl]-alpha-D-glucosamine + a (3R)-hydroxyacyl-[ACP] = a UDP-2-N,3-O-bis[(3R)-3-hydroxyacyl]-alpha-D-glucosamine + holo-[ACP] + H(+) [RHEA:53836]

Pathway: LPS lipid A biosynthesis (bacterial outer membrane biogenesis) in Gillisia hiemivivida.
